A KEGG organism pathway
Organism: Cryptococcus gattii (Eukaryotes > Fungi > Basidiomycetes > Tremellomycetes)
The steps and any description are KEGG's general ones. This genome's genes are matched to them by orthology.

## Interactions and regulation (reference wiring, genes placed by orthology)
* CGB_B9260C [NCBP1] binds CGB_D3040W [NCBP2] and CGB_C4410W [UPF1].
* CGB_E5530W [CLP1] binds CGB_B2130W [PCF11].
* The complex of CGB_E0300W [FIP1L1] + CGB_L3380W [CPSF3] + CGB_D4680C [CPSF2] + CGB_F5500C [CPSF1] + CGB_B6620W [CPSF4]/CGB_C0660C [CPSF4] binds the complex of CGB_C2240C [PFS2] + CGB_C9540W [WDR82] + CGB_D6080W [MPE1] + CGB_B5461W [PPP1C]/CGB_B5790C [PPP1C] + CGB_D4250W [SSU72].
* CGB_H4510W [NXF] binds CGB_C9100C [NXT1_2].
* CGB_F4140C [SYMPK] binds the complex of CGB_H0530W [CSTF2] + CGB_B4570W [CSTF3].
* subunit of cleavage factor I binds CGB_H1690W [PABPC].
* CGB_C8150C [ETF1] binds the complex of CGB_C4410W [UPF1] + CGB_F4560W [UPF2] + CGB_G2380W [UPF3].
* The complex of CGB_C4410W [UPF1] + CGB_F4560W [UPF2] + CGB_G2380W [UPF3] binds CGB_F4530C [ERF3].
* CGB_F4530C [ERF3] binds CGB_H1690W [PABPC].
* CGB_J1240C [SMG7] binds CGB_C4410W [UPF1].
* CGB_A1260W [HBS1] binds RNA-binding protein.

## Genes
* CGB_B9260C: hypothetical protein [K12882]
* CGB_D3040W: 20 kDa nuclear cap binding protein (ncbp) [K12883]
* CGB_G2380W: hypothetical protein [K14328]
* CGB_C7420C: RNA binding protein [K12876]
* CGB_D3450C: hypothetical protein [K12877]
* CGB_C1160C: hypothetical protein [K13025; EC 5.6.2.7]
* CGB_D8450W: hypothetical protein [K14324]
* CGB_C8600C: RNA binding protein [K14325]
* CGB_G2160W: hypothetical protein [K12881]
* CGB_H2620C: ATP-dependent RNA helicase [K18655; EC 5.6.2.7]
* CGB_I2410C: poly(A)+ mRNA-nucleus export-related protein [K18723]
* CGB_H4510W: hypothetical protein [K14284]
* CGB_C9100C: hypothetical protein [K14285]
* CGB_A8290W: ATP dependent RNA helicase [K12812; EC 5.6.2.7]
* CGB_A6020W: hypothetical protein [K14294]
* CGB_B9640C: hypothetical protein [K13171]
* CGB_C2250W: mRNA (guanine-N7-)-methyltransferase [K00565; EC 2.1.1.56]
* CGB_A1420W: poly(A) binding protein [K14396]
* CGB_G5350W: hypothetical protein [K14397]
* CGB_A5590C: polynucleotide adenylyltransferase [K14376; EC 2.7.7.19]
* CGB_E5530W: hypothetical protein [K14399; EC 2.7.1.78]
* CGB_B2130W: cleavage/polyadenylation specificity factor [K14400]
* CGB_F5500C: cleavage and polyadenylation specific protein [K14401]
* CGB_D4680C: cleavage and polyadenylation specificity factor subunit [K14402]
* CGB_L3380W: cleavage and polyadenylation specificity factor [K14403; EC 3.1.27.-]
* CGB_B6620W: essential RNA-binding component of cleavage and polyadenylation factor; Yth1p [K14404]
* CGB_C0660C: hypothetical protein [K14404]
* CGB_E0300W: hypothetical protein [K14405]
* CGB_D6080W: mRNA polyadenylation-related protein [K15541]
* CGB_C2240C: integral subunit of the pre-mRNA cleavage and polyadenylation factor (CPF) complex; Pfs2p [K15542]
* CGB_C9540W: histone lysine N-methyltransferase [K14962]
* CGB_B5461W: protein phosphatase type 1 [K06269; EC 3.1.3.16]
* CGB_B5790C: protein serine/threonine phosphatase [K06269; EC 3.1.3.16]
* CGB_D4250W: phosphoprotein phosphatase [K15544; EC 3.1.3.16]
* CGB_H0530W: polyadenylation factor 64 kDasubunit [K14407]
* CGB_B4570W: cleavage stimulation factor, 77kDa subunit [K14408]
* CGB_F4140C: cleavage/polyadenylation specificity factor [K06100]
* subunit of cleavage factor I (CGB_N3100W): Hrp1p [K14411]
* CGB_H1690W: polyadenylate-binding protein [K13126]
* CGB_C8150C: translation release factor [K03265]
* CGB_F4530C: translation elongation factor [K03267]
* CGB_C4410W: ATP-dependent RNA helicase of the SFI superfamily Nam7p [K14326; EC 5.6.2.5, 5.6.2.3]
* CGB_F4560W: hypothetical protein [K14327]
* CGB_J1240C: hypothetical protein [K14409]
* CGB_E4650C: serine/threonine protein phosphatase 2A, catalytic subunit [K04382; EC 3.1.3.16]
* CGB_M3210W: protein phosphatase PP2A regulatory subunit A [K03456]
* CGB_F2280W: protein phosphatase 2A regulatory B subunit [K04354]
* CGB_L3430W: B-type regulatory subunit of protein phosphatase 2A (PP2A); Rts1p [K11584]
* CGB_A1260W: elongation factor 1 alpha-like protein [K14416]
* RNA-binding protein (CGB_B1150C): Dom34p [K06965]

The pathway described above: mRNA surveillance pathway - Cryptococcus gattii
KEGG pathway cgi03015
Class: Genetic Information Processing > Translation
